A KEGG organism pathway
Organism: Hibiscus syriacus (Rose-of-Sharon) (Eukaryotes > Plants > Eudicots > Mallow family)
The steps and any description are KEGG's general ones. This genome's genes are matched to them by orthology.

[Genes]
- 120147185: beta-galactosidase-like isoform X1 [K01190; EC 3.2.1.23]
- 120196108: LOW QUALITY PROTEIN: beta-galactosidase-like [K01190; EC 3.2.1.23]
- 120115786: probable alpha-mannosidase At5g13980 [K01191; EC 3.2.1.24]
- 120119034: alpha-mannosidase [K01191; EC 3.2.1.24]
- 120125103: probable alpha-mannosidase At5g13980 [K01191; EC 3.2.1.24]
- 120140358: alpha-mannosidase At3g26720-like isoform X1 [K01191; EC 3.2.1.24]
- 120193195: LOW QUALITY PROTEIN: probable alpha-mannosidase At5g13980 [K01191; EC 3.2.1.24]
- 120205462: probable alpha-mannosidase At5g13980 [K01191; EC 3.2.1.24]
- 120214391: LOW QUALITY PROTEIN: alpha-mannosidase At3g26720-like [K01191; EC 3.2.1.24]
- 120125936: alpha-L-fucosidase 1-like [K01206; EC 3.2.1.51]
- 120134627: alpha-L-fucosidase 1-like [K01206; EC 3.2.1.51]
- 120135043: alpha-L-fucosidase 1-like [K01206; EC 3.2.1.51]
- 120150447: alpha-L-fucosidase 1-like [K01206; EC 3.2.1.51]
- 120184107: alpha-L-fucosidase 1-like [K01206; EC 3.2.1.51]
- 120212852: alpha-L-fucosidase 1-like [K01206; EC 3.2.1.51]
- 120176452: cytosolic endo-beta-N-acetylglucosaminidase 1-like [K01227; EC 3.2.1.96]
- 120176663: cytosolic endo-beta-N-acetylglucosaminidase 1-like [K01227; EC 3.2.1.96]
- 120187775: cytosolic endo-beta-N-acetylglucosaminidase 1-like isoform X1 [K01227; EC 3.2.1.96]
- 120187169: LOW QUALITY PROTEIN: probable isoaspartyl peptidase/L-asparaginase 3 [K01444; EC 3.5.1.26]
- 120190373: beta-galactosidase 17-like isoform X1 [K12309; EC 3.2.1.23]
- 120195115: LOW QUALITY PROTEIN: beta-galactosidase 17-like [K12309; EC 3.2.1.23]
- 120153695: beta-hexosaminidase 3-like [K12373; EC 3.2.1.52]
- 120155016: beta-hexosaminidase 2-like [K12373; EC 3.2.1.52]
- 120156182: beta-hexosaminidase 1-like isoform X1 [K12373; EC 3.2.1.52]
- 120185441: beta-hexosaminidase 3-like [K12373; EC 3.2.1.52]
- 120187327: beta-hexosaminidase 1-like isoform X1 [K12373; EC 3.2.1.52]
- 120189710: LOW QUALITY PROTEIN: beta-hexosaminidase 2-like [K12373; EC 3.2.1.52]
- 120206980: beta-hexosaminidase 2-like [K12373; EC 3.2.1.52]
- 120120814: alpha-L-fucosidase 2-like [K15923; EC 3.2.1.51]
- 120169963: alpha-L-fucosidase 2-like [K15923; EC 3.2.1.51]
- 120187777: alpha-L-fucosidase 2-like isoform X1 [K15923; EC 3.2.1.51]
- 120119349: non-lysosomal glucosylceramidase-like [K17108; EC 3.2.1.45]
- 120125104: non-lysosomal glucosylceramidase-like [K17108; EC 3.2.1.45]
- 120173951: non-lysosomal glucosylceramidase-like isoform X1 [K17108; EC 3.2.1.45]
- 120198018: non-lysosomal glucosylceramidase-like isoform X1 [K17108; EC 3.2.1.45]
- 120213766: non-lysosomal glucosylceramidase-like [K17108; EC 3.2.1.45]

Name of this pathway: Other glycan degradation - Hibiscus syriacus (Rose-of-Sharon)
KEGG pathway hsyr00511
Class: Metabolism > Glycan biosynthesis and metabolism
